# One carbon pool by folate - Persicimonas caeni
KEGG pathway pcay00670
Organism: Persicimonas caeni (Prokaryotes > Bacteria > Deltaproteobacteria > Persicimonas)
Derived from the reference map by orthology, which does not show that the pathway is active here.
Class: Metabolism > Metabolism of cofactors and vitamins

C1-unit interconversion, prokaryotes (module M00140, partly present)
1) Tetrahydrofolate <=> 5,10-Methylenetetrahydrofolate. 5,10-Methylenetetrahydrofolate + Glycine + H2O <=> Tetrahydrofolate + L-Serine (R00945, EC 2.1.2.1). Catalysed by glycine hydroxymethyltransferase: FRD00_27300.
2) 5,10-Methylenetetrahydrofolate <=> 5,10-Methenyltetrahydrofolate. 5,10-Methylenetetrahydrofolate + NADP+ <=> 5,10-Methenyltetrahydrofolate + NADPH (R01220, EC 1.5.1.5). Catalysed by methylenetetrahydrofolate dehydrogenase (NADP+) / methenyltetrahydrofolate cyclohydrolase: folD (FRD00_28255).
3) 5,10-Methenyltetrahydrofolate <=> 10-Formyltetrahydrofolate. 5,10-Methenyltetrahydrofolate + H2O <=> 10-Formyltetrahydrofolate + H+ (R01655, EC 3.5.4.9). Catalysed by methylenetetrahydrofolate dehydrogenase (NADP+) / methenyltetrahydrofolate cyclohydrolase: folD.
4) 10-Formyltetrahydrofolate <=> Tetrahydrofolate. Reaction R00943. No gene is listed for this step.

Further reactions
5-Methyltetrahydrofolate <=> Tetrahydrofolate. 5-Methyltetrahydrofolate + L-Homocysteine <=> Tetrahydrofolate + L-Methionine (R00946, EC 2.1.1.13). Catalysed by 5-methyltetrahydrofolate--homocysteine methyltransferase: metH (FRD00_07840); methionine synthase / methylenetetrahydrofolate reductase (NADH): FRD00_22310.
Tetrahydrofolate <=> 5,10-Methylenetetrahydrofolate. [Protein]-S8-aminomethyldihydrolipoyllysine + Tetrahydrofolate <=> Dihydrolipoylprotein + 5,10-Methylenetetrahydrofolate + Ammonia (R04125, EC 2.1.2.10). Catalysed by glycine cleavage system T protein (aminomethyltransferase): gcvT (FRD00_28260).
5,10-Methylenetetrahydrofolate <=> Dihydrofolate. dUMP + 5,10-Methylenetetrahydrofolate <=> Dihydrofolate + dTMP (R02101, EC 2.1.1.45). Catalysed by thymidylate synthase: FRD00_06295.
Dihydrofolate <=> Tetrahydrofolate. Tetrahydrofolate + NAD+ <=> Dihydrofolate + NADH + H+ (R00936, EC 1.5.1.3). Catalysed by dihydrofolate reductase: FRD00_06300.
Dihydrofolate <=> Tetrahydrofolate. Tetrahydrofolate + NADP+ <=> Dihydrofolate + NADPH + H+ (R00939, EC 1.5.1.3). Catalysed by dihydrofolate reductase: FRD00_06300.
5,10-Methylenetetrahydrofolate => 5-Methyltetrahydrofolate. 5-Methyltetrahydrofolate + NAD+ <=> 5,10-Methylenetetrahydrofolate + NADH + H+ (R07168, EC 1.5.1.54). Catalysed by methionine synthase / methylenetetrahydrofolate reductase (NADH): FRD00_22310.
5,10-Methenyltetrahydrofolate => Folinic acid. Folinic acid <=> 5,10-Methenyltetrahydrofolate + H2O (R02300, EC 2.1.2.10). Catalysed by glycine cleavage system T protein (aminomethyltransferase): gcvT.
Folinic acid => 5,10-Methenyltetrahydrofolate. ATP + Folinic acid + H+ <=> ADP + Orthophosphate + 5,10-Methenyltetrahydrofolate (R02301, EC 6.3.3.2). Catalysed by 5-formyltetrahydrofolate cyclo-ligase: FRD00_15780, FRD00_22255.
5,10-Methenyltetrahydrofolate => Tetrahydrofolate. 5'-Phosphoribosylglycinamide + 5,10-Methenyltetrahydrofolate + H2O <=> 5'-Phosphoribosyl-N-formylglycinamide + Tetrahydrofolate (R04326, EC 2.1.2.2). Catalysed by phosphoribosylglycinamide formyltransferase 1: FRD00_07805.
10-Formyltetrahydrofolate => Tetrahydrofolate. L-Methionyl-tRNA + 10-Formyltetrahydrofolate <=> Tetrahydrofolate + N-Formylmethionyl-tRNA (R03940, EC 2.1.2.9). Catalysed by methionyl-tRNA formyltransferase: FRD00_24225.
10-Formyltetrahydrofolate <=> Tetrahydrofolate. 10-Formyltetrahydrofolate + 5'-Phosphoribosylglycinamide <=> Tetrahydrofolate + 5'-Phosphoribosyl-N-formylglycinamide (R04325, EC 2.1.2.2). Catalysed by phosphoribosylglycinamide formyltransferase 1: FRD00_07805.
10-Formyltetrahydrofolate <=> Tetrahydrofolate. 10-Formyltetrahydrofolate + 1-(5'-Phosphoribosyl)-5-amino-4-imidazolecarboxamide <=> Tetrahydrofolate + 1-(5'-Phosphoribosyl)-5-formamido-4-imidazolecarboxamide (R04560, EC 2.1.2.3). Catalysed by phosphoribosylaminoimidazolecarboxamide formyltransferase / IMP cyclohydrolase: purH (FRD00_22050).
Folate => Tetrahydrofolate. Tetrahydrofolate + 2 NAD+ <=> Folate + 2 NADH + 2 H+ (R00937, EC 1.5.1.3). Catalysed by dihydrofolate reductase: FRD00_06300.
Folate => Tetrahydrofolate. Tetrahydrofolate + 2 NADP+ <=> Folate + 2 NADPH + 2 H+ (R00940, EC 1.5.1.3). Catalysed by dihydrofolate reductase: FRD00_06300.
Folate <=> Dihydrofolate. Dihydrofolate + NAD+ <=> Folate + NADH + H+ (R02235, EC 1.5.1.3). Catalysed by dihydrofolate reductase: FRD00_06300.
Folate <=> Dihydrofolate. Dihydrofolate + NADP+ <=> Folate + NADPH + H+ (R02236, EC 1.5.1.3). Catalysed by dihydrofolate reductase: FRD00_06300.

Modules complete in this genome
Tetrahydrofolate biosynthesis, GTP => THF (M00126)
Methionine degradation (M00035)
Cysteine biosynthesis, homocysteine + serine => cysteine (M00338)
Glycine cleavage system (M00621)
